EMBL GEMs Actinomadura atramentaria DSM 43919 SF2197: Purine and Pyrimidine Biosynthesis
Organism: Actinomadura atramentaria DSM 43919 SF2197
20 reactions and 26 genes.
The model file names no subsystems; reactions are grouped by the subsystem or pathway that their identifiers have in BiGG, VMH, KEGG or MetaCyc, so a group may be only a fragment of its pathway.

1. Adenylosuccinate synthase, EC 6.3.4.4
   L-Aspartate + GTP + IMP → N6-(1,2-Dicarboxyethyl)-AMP + GDP + 2 H+ + Phosphate  (cytosol)
   Genes: WP_019630960.1 or WP_026341454.1

2. Adenylsuccinate lyase, EC 4.3.2.2
   N6-(1,2-Dicarboxyethyl)-AMP ⇌ AMP + Fumarate  (cytosol)
   Genes: WP_019631860.1

3. Adenylosuccinate lyase, EC 4.3.2.2
   (S)-2-[5-Amino-1-(5-phospho-D-ribosyl)imidazole-4-carboxamido]succinate ⇌ 5-Amino-1-(5-Phospho-D-ribosyl)imidazole-4-carboxamide + Fumarate  (cytosol)
   Genes: WP_019631860.1

4. Phosphoribosylaminoimidazolecarboxamide formyltransferase, EC 2.1.2.3
   10-Formyltetrahydrofolate + 5-Amino-1-(5-Phospho-D-ribosyl)imidazole-4-carboxamide ⇌ 5-Formamido-1-(5-phospho-D-ribosyl)imidazole-4-carboxamide + 5,6,7,8-Tetrahydrofolate  (cytosol)
   Genes: WP_033323465.1

5. IMP cyclohydrolase, EC 3.5.4.10
   H2O + IMP ⇌ 5-Formamido-1-(5-phospho-D-ribosyl)imidazole-4-carboxamide  (cytosol)
   Genes: WP_033323465.1

6. Phosphoribosylglycinamide formyltransferase, EC 2.1.2.2
   10-Formyltetrahydrofolate + N1-(5-Phospho-D-ribosyl)glycinamide ⇌ N2-Formyl-N1-(5-phospho-D-ribosyl)glycinamide + H+ + 5,6,7,8-Tetrahydrofolate  (cytosol)
   Genes: WP_084693299.1

7. Phosphoribosylformylglycinamidine synthase, EC 6.3.5.3
   ATP + N2-Formyl-N1-(5-phospho-D-ribosyl)glycinamide + L-Glutamine + H2O → ADP + 2-(Formamido)-N1-(5-phospho-D-ribosyl)acetamidine + L-Glutamate + H+ + Phosphate  (cytosol)
   Genes: WP_026341502.1 and WP_051107869.1

8. Phosphoribosylaminoimidazole synthase, EC 6.3.3.1
   ATP + 2-(Formamido)-N1-(5-phospho-D-ribosyl)acetamidine → ADP + 5-amino-1-(5-phospho-D-ribosyl)imidazole + 2 H+ + Phosphate  (cytosol)
   Genes: WP_019632174.1

9. Aspartate carbamoyltransferase, EC 2.1.3.2
   L-Aspartate + Carbamoyl phosphate → N-Carbamoyl-L-aspartate + H+ + Phosphate  (cytosol)
   Genes: WP_019630798.1

10. Dihydroorotase, EC 3.5.2.3
   (S)-Dihydroorotate + H2O ⇌ N-Carbamoyl-L-aspartate + H+  (cytosol)
   Genes: WP_019630797.1 or WP_051107837.1

11. CTP synthase (glutamine), EC 6.3.4.2
   ATP + L-Glutamine + H2O + UTP → ADP + CTP + L-Glutamate + 2 H+ + Phosphate  (cytosol)
   Genes: WP_026341262.1

12. Dihydoorotic acid dehydrogenase (quinone8)
   (S)-Dihydroorotate + Ubiquinone-8 → Orotate + Ubiquinol-8  (cytosol)
   Genes: WP_019632185.1

13. Orotate phosphoribosyltransferase, EC 2.4.2.10
   Orotidine 5'-phosphate + Diphosphate ⇌ Orotate + 5-Phospho-alpha-D-ribose 1-diphosphate  (cytosol)
   Genes: WP_019631873.1

14. Glutamine phosphoribosyldiphosphate amidotransferase, EC 2.4.2.14
   L-Glutamine + H2O + 5-Phospho-alpha-D-ribose 1-diphosphate → L-Glutamate + Diphosphate + 5-Phospho-beta-D-ribosylamine  (cytosol)
   Genes: WP_019630694.1 or WP_033323286.1

15. Phosphoribosylglycinamide synthase, EC 6.3.4.13
   ATP + Glycine + 5-Phospho-beta-D-ribosylamine ⇌ ADP + N1-(5-Phospho-D-ribosyl)glycinamide + H+ + Phosphate  (cytosol)
   Genes: WP_026341453.1

16. Dihydroorotic acid (menaquinone-8)
   (S)-Dihydroorotate + Menaquinone 8 → Menaquinol 8 + Orotate  (cytosol)
   Genes: WP_019632185.1 or (WP_019630793.1 and WP_019630794.1)

17. IMP dehydrogenase, EC 1.1.1.205
   H2O + IMP + Nicotinamide adenine dinucleotide → H+ + Nicotinamide adenine dinucleotide - reduced + Xanthosine 5'-phosphate  (cytosol)
   Genes: WP_019630573.1 or WP_019632547.1 or (WP_019632547.1 and WP_019632548.1 and WP_019633468.1)

18. GMP synthase, EC 6.3.5.2
   ATP + L-Glutamine + H2O + Xanthosine 5'-phosphate → AMP + L-Glutamate + GMP + 2 H+ + Diphosphate  (cytosol)
   Genes: WP_026341564.1

19. Orotidine-5'-phosphate decarboxylase, EC 4.1.1.23
   H+ + Orotidine 5'-phosphate → CO2 + UMP  (cytosol)
   Genes: WP_019630792.1

20. Phosphoribosylaminoimidazolesuccinocarboxamide synthase, EC 6.3.2.6
   5-amino-1-(5-phospho-D-ribosyl)imidazole-4-carboxylate + L-Aspartate + ATP → (S)-2-[5-Amino-1-(5-phospho-D-ribosyl)imidazole-4-carboxamido]succinate + ADP + H+ + Phosphate  (cytosol)
   Genes: WP_019632625.1

Genes: WP_019631860.1, WP_019630960.1, WP_026341454.1, WP_033323465.1, WP_019630798.1, WP_026341262.1, WP_019632185.1, WP_019630793.1, WP_019630794.1, WP_019630797.1, WP_051107837.1, WP_084693299.1, WP_019630694.1, WP_033323286.1, WP_026341564.1, WP_019630573.1, WP_019632547.1, WP_019632548.1, WP_019633468.1, WP_019630792.1, WP_019631873.1, WP_026341453.1, WP_019632174.1, WP_019632625.1, WP_026341502.1, WP_051107869.1